One subsystem of ecYeastGEM_batch (ecModels, model), a genome-scale metabolic model of Saccharomyces cerevisiae S288C: 33 reactions and 22 genes.

1. 4-aminobutyrate transaminase (No1)
   2-oxoglutarate + gamma-aminobutyrate + 1.8038e-05 prot_P17649 => L-glutamate + succinic semialdehyde  (cytoplasm)
   Genes: UGA1

2. acetyl-CoA synthetase (arm)
   acetate + ATP + coenzyme A => pmet_r_0112  (cytoplasm)
   Genes: ACS1 or ACS2

3. acetyl-CoA synthetase (No1)
   pmet_r_0112 + 4.4516e-06 prot_Q01574 => acetyl-CoA + AMP + diphosphate  (cytoplasm)
   Genes: ACS1

4. acetyl-CoA C-acetyltransferase (No1)
   2 acetyl-CoA + 3.0864e-07 prot_P41338 => acetoacetyl-CoA + coenzyme A  (cytoplasm)
   Genes: ERG10

5. acetyl-CoA C-acetyltransferase (reversible) (No1)
   acetoacetyl-CoA + coenzyme A + 5.5556e-11 prot_P41338 => 2 acetyl-CoA  (cytoplasm)
   Genes: ERG10

6. acetyl-CoA carboxylase, reaction (No1)
   acetyl-CoA + ATP + bicarbonate + 6.17284e-10 prot_P48445 + 8.5022e-06 prot_Q00955 => ADP + H+ + malonyl-CoA + phosphate  (cytoplasm)
   Genes: BPL1 and ACC1

7. acetyl-CoA synthetase (No2)
   pmet_r_0112 + 4.4516e-06 prot_P52910 => acetyl-CoA + AMP + diphosphate  (cytoplasm)
   Genes: ACS2

8. acetyl-CoA synthetase (No1)
   acetate [mitochondrion] + ATP [mitochondrion] + coenzyme A [mitochondrion] + 4.4516e-06 prot_Q01574 [cytoplasm] => acetyl-CoA [mitochondrion] + AMP [mitochondrion] + diphosphate [mitochondrion]
   Genes: ACS1

9. acetyl-CoA C-acetyltransferase (No1)
   2 acetyl-CoA [mitochondrion] + 3.0864e-07 prot_P41338 [cytoplasm] => acetoacetyl-CoA [mitochondrion] + coenzyme A [mitochondrion]
   Genes: ERG10

10. acetyl-CoA C-acetyltransferase (reversible) (No1)
   acetoacetyl-CoA [mitochondrion] + coenzyme A [mitochondrion] + 5.5556e-11 prot_P41338 [cytoplasm] => 2 acetyl-CoA [mitochondrion]
   Genes: ERG10

11. acetyl-Coa carboxylase (No1)
   acetyl-CoA [mitochondrion] + ATP [mitochondrion] + bicarbonate [mitochondrion] + 2.354e-05 prot_P32874 [cytoplasm] => ADP [mitochondrion] + H+ [mitochondrion] + malonyl-CoA [mitochondrion] + phosphate [mitochondrion]
   Genes: HFA1

12. acetyl-CoA synthetase nuclear (No1)
   acetate [nucleus] + ATP [nucleus] + coenzyme A [nucleus] + 4.4516e-06 prot_P52910 [cytoplasm] => acetyl-CoA [nucleus] + AMP [nucleus] + diphosphate [nucleus]
   Genes: ACS2

13. glycine cleavage system (No1)
   L-glycine [mitochondrion] + NAD [mitochondrion] + THF [mitochondrion] + 1.6898e-07 prot_P09624 [cytoplasm] + 1.6898e-07 prot_P39726 [cytoplasm] + 1.6898e-07 prot_P48015 [cytoplasm] + 1.6898e-07 prot_P49095 [cytoplasm] => 5,10-methylenetetrahydrofolate [mitochondrion] + ammonium [mitochondrion] + carbon dioxide [mitochondrion] + NADH [mitochondrion]
   Genes: GCV3 and GCV1 and LPD1 and GCV2

14. L-lactaldehyde:NADP+ 1-oxidoreductase (arm)
   H+ + methylglyoxal + NADPH => pmet_r_0688  (cytoplasm)
   Genes: GRE3 or GRE2

15. L-lactaldehyde:NADP+ 1-oxidoreductase (No1)
   1.0443e-06 prot_P38715 + pmet_r_0688 => (S)-lactaldehyde + NADP(+)  (cytoplasm)
   Genes: GRE3

16. L-lactaldehyde:NADP+ 1-oxidoreductase (No2)
   pmet_r_0688 + 7.5689e-05 prot_Q12068 => (S)-lactaldehyde + NADP(+)  (cytoplasm)
   Genes: GRE2

17. pyruvate dehydrogenase (No1)
   coenzyme A [mitochondrion] + NAD [mitochondrion] + pyruvate [mitochondrion] + 3.9739e-06 prot_P09624 [cytoplasm] + 3.9739e-06 prot_P12695 [cytoplasm] + 3.9739e-06 prot_P16387 [cytoplasm] + 3.9739e-06 prot_P16451 [cytoplasm] + 3.9739e-06 prot_P32473 [cytoplasm] => acetyl-CoA [mitochondrion] + carbon dioxide [mitochondrion] + NADH [mitochondrion]
   Genes: PDB1 and PDA1 and LPD1 and PDX1 and LAT1

18. tetrahydrofolate aminomethyltransferase (No1)
   5,10-methenyl-THF [mitochondrion] + H2O [mitochondrion] + 1.6898e-07 prot_P09624 [cytoplasm] + 1.6898e-07 prot_P39726 [cytoplasm] + 1.6898e-07 prot_P48015 [cytoplasm] + 1.6898e-07 prot_P49095 [cytoplasm] => 5-formyltetrahydrofolic acid [mitochondrion] + H+ [mitochondrion]
   Genes: GCV3 and GCV1 and LPD1 and GCV2

19. aconitase (No1)
   2-methylcitrate [mitochondrion] + 0.00019534 prot_Q12428 [cytoplasm] => (2S,3R)-3-hydroxybutane-1,2,3-tricarboxylic acid [mitochondrion]
   Genes: PDH1

20. aconitase (reversible) (No1)
   (2S,3R)-3-hydroxybutane-1,2,3-tricarboxylic acid [mitochondrion] + 0.00019534 prot_Q12428 [cytoplasm] => 2-methylcitrate [mitochondrion]
   Genes: PDH1

21. glycine-cleavage complex (lipoamide) (No1)
   H+ [mitochondrion] + L-glycine [mitochondrion] + lipoamide [mitochondrion] + 4.2801e-07 prot_P09624 [cytoplasm] + 4.2801e-07 prot_P39726 [cytoplasm] + 4.2801e-07 prot_P48015 [cytoplasm] + 4.2801e-07 prot_P49095 [cytoplasm] => carbon dioxide [mitochondrion] + S(8)-aminomethyldihydrolipoamide [mitochondrion]
   Genes: GCV3 and GCV1 and LPD1 and GCV2

22. glycine-cleavage system (lipoamide) (No1)
   S(8)-aminomethyldihydrolipoamide [mitochondrion] + THF [mitochondrion] + 1.6898e-07 prot_P09624 [cytoplasm] + 1.6898e-07 prot_P39726 [cytoplasm] + 1.6898e-07 prot_P48015 [cytoplasm] + 1.6898e-07 prot_P49095 [cytoplasm] => 5,10-methylenetetrahydrofolate [mitochondrion] + ammonium [mitochondrion] + dihydrolipoamide [mitochondrion]
   Genes: GCV3 and GCV1 and LPD1 and GCV2

23. glycine-cleavage complex (lipoamide) (arm)
   dihydrolipoamide + NAD => pmet_r_0505  (mitochondrion)
   Genes: (GCV3 and GCV1 and LPD1 and GCV2) or (KGD2 and LPD1 and KGD1)

24. glycine-cleavage complex (lipoamide) (No1)
   3.0899e-07 prot_P09624 [cytoplasm] + 3.0899e-07 prot_P39726 [cytoplasm] + 3.0899e-07 prot_P48015 [cytoplasm] + 3.0899e-07 prot_P49095 [cytoplasm] + pmet_r_0505 [mitochondrion] => H+ [mitochondrion] + lipoamide [mitochondrion] + NADH [mitochondrion]
   Genes: GCV3 and GCV1 and LPD1 and GCV2

25. oxoglutarate dehydrogenase (lipoamide) (No1)
   2-oxoglutarate [mitochondrion] + H+ [mitochondrion] + lipoamide [mitochondrion] + 9.992e-06 prot_P09624 [cytoplasm] + 9.992e-06 prot_P19262 [cytoplasm] + 9.992e-06 prot_P20967 [cytoplasm] => carbon dioxide [mitochondrion] + S(8)-succinyldihydrolipoamide [mitochondrion]
   Genes: KGD2 and LPD1 and KGD1

26. oxoglutarate dehydrogenase (dihydrolipoamide S-succinyltransferase) (No1)
   coenzyme A [mitochondrion] + S(8)-succinyldihydrolipoamide [mitochondrion] + 9.992e-06 prot_P09624 [cytoplasm] + 9.992e-06 prot_P19262 [cytoplasm] + 9.992e-06 prot_P20967 [cytoplasm] => dihydrolipoamide [mitochondrion] + succinyl-CoA [mitochondrion]
   Genes: KGD2 and LPD1 and KGD1

27. succinate-CoA ligase (ADP-forming) (No1)
   ADP [mitochondrion] + phosphate [mitochondrion] + succinyl-CoA [mitochondrion] + 1.382e-06 prot_P53312 [cytoplasm] + 1.382e-06 prot_P53598 [cytoplasm] => ATP [mitochondrion] + coenzyme A [mitochondrion] + succinate [mitochondrion]
   Genes: LSC2 and LSC1

28. glycine-cleavage complex (lipoamide) (No2)
   9.992e-06 prot_P09624 [cytoplasm] + pmet_r_0505 [mitochondrion] + 9.992e-06 prot_P19262 [cytoplasm] + 9.992e-06 prot_P20967 [cytoplasm] => H+ [mitochondrion] + lipoamide [mitochondrion] + NADH [mitochondrion]
   Genes: KGD2 and LPD1 and KGD1

29. glycine-cleavage complex (lipoylprotein) (No1)
   L-glycine [mitochondrion] + lipoylprotein [mitochondrion] + 1.6898e-07 prot_P09624 [cytoplasm] + 1.6898e-07 prot_P39726 [cytoplasm] + 1.6898e-07 prot_P48015 [cytoplasm] + 1.6898e-07 prot_P49095 [cytoplasm] => carbon dioxide [mitochondrion] + S(8)-aminomethyldihydrolipoylprotein [mitochondrion]
   Genes: GCV3 and GCV1 and LPD1 and GCV2

30. glycine-cleavage complex (lipoylprotein) (No1)
   H+ [mitochondrion] + S(8)-aminomethyldihydrolipoylprotein [mitochondrion] + THF [mitochondrion] + 1.6898e-07 prot_P09624 [cytoplasm] + 1.6898e-07 prot_P39726 [cytoplasm] + 1.6898e-07 prot_P48015 [cytoplasm] + 1.6898e-07 prot_P49095 [cytoplasm] => 5,10-methylenetetrahydrofolate [mitochondrion] + ammonium [mitochondrion] + dihydrolipoylprotein [mitochondrion]
   Genes: GCV3 and GCV1 and LPD1 and GCV2

31. glycine-cleavage complex (lipoylprotein) (No1)
   dihydrolipoylprotein [mitochondrion] + NAD [mitochondrion] + 1.6898e-07 prot_P09624 [cytoplasm] + 1.6898e-07 prot_P39726 [cytoplasm] + 1.6898e-07 prot_P48015 [cytoplasm] + 1.6898e-07 prot_P49095 [cytoplasm] => H+ [mitochondrion] + lipoylprotein [mitochondrion] + NADH [mitochondrion]
   Genes: GCV3 and GCV1 and LPD1 and GCV2

32. itaconate-CoA ligase (ADP-forming) (No1)
   ATP [mitochondrion] + coenzyme A [mitochondrion] + itaconate [mitochondrion] + 4.7241e-06 prot_P53312 [cytoplasm] + 4.7241e-06 prot_P53598 [cytoplasm] => ADP [mitochondrion] + itaconyl-CoA [mitochondrion] + phosphate [mitochondrion]
   Genes: LSC2 and LSC1

33. itaconate-CoA ligase (ADP-forming) (reversible) (No1)
   ADP [mitochondrion] + itaconyl-CoA [mitochondrion] + phosphate [mitochondrion] + 1.2626e-05 prot_P53312 [cytoplasm] + 1.2626e-05 prot_P53598 [cytoplasm] => ATP [mitochondrion] + coenzyme A [mitochondrion] + itaconate [mitochondrion]
   Genes: LSC2 and LSC1

Genes: UGA1, ERG10, HFA1, BPL1, ACC1, ACS1, ACS2, PDH1, GCV3, GCV1, LPD1, GCV2, KGD2, KGD1, LSC2, LSC1, GRE3, GRE2, PDB1, PDA1, PDX1, LAT1

Subsystem: Propanoate metabolism